EMBL GEMs Polaromonas jejuensis NBRC 106434: Murein Recycling
Organism: Polaromonas jejuensis NBRC 106434
32 reactions and 27 genes.
The model file names no subsystems; reactions are grouped by the subsystem or pathway that their identifiers have in BiGG, VMH, KEGG or MetaCyc, so a group may be only a fragment of its pathway.

reaction | equation | compartment | EC | gene rule | PMID
ALAALAD: D-alanine-D-alanine dipeptidase | D-Alanyl-D-alanine + H2O => 2 D-Alanine | cytosol | 3.4.13.22 | WP_068831203.1 | -
MDDEP3pp: Murein D,D-endopeptidase (murein5px4p) (periplasm) | H2O + Two disacharide linked murein units, pentapeptide crosslinked tetrapeptide (A2pm->D-ala) (middle of chain) => Two linked disacharide pentapeptide and tetrapeptide murein units (uncrosslinked, middle of chain) | periplasm | - | WP_068832538.1 or WP_068834935.1 | -
MDDEP4pp: Murein D,D-endopeptidase (murein4px4px4p) (periplasm) | H2O + Three disacharide linked murein units (tetrapeptide crosslinked tetrapeptide (A2pm->D-ala) & tetrapeptide corsslinked tetrapeptide (A2pm->D-ala)) (middle of chain) => Three disacharide linked murein units (tetrapeptide crosslinked tetrapeptide (A2pm->D-ala), one uncrosslinked tetrapaptide) (middle of chain) | periplasm | - | WP_068832538.1 or WP_068834935.1 | -
MLTGY4pp: Murein lytic transglycosylase (murein4px4p4p) (periplasm) | Three disacharide linked murein units (tetrapeptide crosslinked tetrapeptide (A2pm->D-ala), one uncrosslinked tetrapaptide) (middle of chain) => N-Acetyl-D-glucosamine(anhydrous)N-Acetylmuramyl-tetrapeptide + Two disacharide linked murein units, tetrapeptide corsslinked tetrapeptide (A2pm->D-ala) (middle of chain) | periplasm | - | WP_068831580.1 or WP_068832474.1 or WP_068835797.1 or WP_084389613.1 or WP_084389678.1 | -
AGM4PApp: N-Acetyl-D-glucosamine(anhydrous)N-Acetylmuramyl-tetrapeptide amidase (periplasm) | N-Acetyl-D-glucosamine(anhydrous)N-Acetylmuramyl-tetrapeptide + H2O => L-alanine-D-glutamate-meso-2,6-diaminoheptanedioate-D-alanine + N-Acetyl-D-glucosamine(anhydrous)N-Acetylmuramic acid | periplasm | - | WP_068831618.1 | -
4PEPTabcpp: Tetrapeptide (LalaDgluMdapDala) transport via ABC system (periplasm) | ATP [cytosol] + H2O [cytosol] + L-alanine-D-glutamate-meso-2,6-diaminoheptanedioate-D-alanine [periplasm] => L-alanine-D-glutamate-meso-2,6-diaminoheptanedioate-D-alanine [cytosol] + ADP [cytosol] + H+ [cytosol] + Phosphate [cytosol] | several | - | WP_068832183.1 and WP_068832184.1 and WP_068832185.1 and WP_068832186.1 and WP_068832295.1 | -
4PCP: Tetrapeptide L,D-carboxypeptidase | L-alanine-D-glutamate-meso-2,6-diaminoheptanedioate-D-alanine + H2O => L-alanine-D-glutamate-meso-2,6-diaminoheptanedioate + D-Alanine | cytosol | - | WP_084389651.1 | -
UM3PL: UDP-N-acetylmuramate:L-alanyl-gamma-D-glutamyl-meso-diaminopimelate ligase | L-alanine-D-glutamate-meso-2,6-diaminoheptanedioate + ATP + UDP-N-acetylmuramate => ADP + H+ + Phosphate + UDP-N-acetylmuramoyl-L-alanyl-D-gamma-glutamyl-meso-2,6-diaminopimelate | cytosol | - | WP_068831400.1 | -
UM4PL: UDP-N-acetylmuramate:L-alanyl-gamma-D-glutamyl-meso-diaminopimelate-D-alanine ligase | L-alanine-D-glutamate-meso-2,6-diaminoheptanedioate-D-alanine + ATP + UDP-N-acetylmuramate => ADP + H+ + Phosphate + UDP-N-acetylmuramoyl-L-alanyl-D-gamma-glutamyl-meso-2,6-diaminopimelate-D-alanine | cytosol | - | WP_068831400.1 | -
UM4PCP: UDP-N-acetylmuramoyl-L-alanyl-D-gamma-glutamyl-meso-2,6-diaminopimelate-D-alanine L,D-carboxypeptidase | H2O + UDP-N-acetylmuramoyl-L-alanyl-D-gamma-glutamyl-meso-2,6-diaminopimelate-D-alanine => D-Alanine + UDP-N-acetylmuramoyl-L-alanyl-D-gamma-glutamyl-meso-2,6-diaminopimelate | cytosol | - | WP_084389651.1 | -
AGMt2pp: GlcNAc-anhMurNAc transport in via proton symport (periplasm) | N-Acetyl-D-glucosamine(anhydrous)N-Acetylmuramic acid [periplasm] + H+ [periplasm] => N-Acetyl-D-glucosamine(anhydrous)N-Acetylmuramic acid [cytosol] + H+ [cytosol] | several | - | WP_068835235.1 | -
AGMH: N-Acetyl-D-glucosamine(anhydrous)N-Acetylmuramyl beta -1,4-N-acetylglucosaminidase | N-Acetyl-D-glucosamine(anhydrous)N-Acetylmuramic acid + H2O => N-Acetyl-D-glucosamine + 1,6-anhydrous-N-Acetylmuramate | cytosol | - | WP_068835915.1 | -
ACGAMK: N-acetylglucosamine kinase | N-Acetyl-D-glucosamine + ATP => N-Acetyl-D-glucosamine 6-phosphate + ADP + H+ | cytosol | 2.7.1.59 | - | -
ANHMK: 1,6-anhydrous-N-Acetylmuramate kinase | 1,6-anhydrous-N-Acetylmuramate + ATP + H2O => N-acetylmuramate 6-phosphate + ADP + H+ | cytosol | - | WP_068836097.1 | -
AGM4Pt2pp: GlcNAc-anhMurNAc tetrapeptide transport in via proton symport (periplasm) | N-Acetyl-D-glucosamine(anhydrous)N-Acetylmuramyl-tetrapeptide [periplasm] + H+ [periplasm] => N-Acetyl-D-glucosamine(anhydrous)N-Acetylmuramyl-tetrapeptide [cytosol] + H+ [cytosol] | several | - | WP_068835235.1 | -
AGM4PA: N-Acetyl-D-glucosamine(anhydrous)N-Acetylmuramyl-tetrapeptide amidase | N-Acetyl-D-glucosamine(anhydrous)N-Acetylmuramyl-tetrapeptide + H2O => L-alanine-D-glutamate-meso-2,6-diaminoheptanedioate-D-alanine + N-Acetyl-D-glucosamine(anhydrous)N-Acetylmuramic acid | cytosol | - | WP_068831411.1 | -
AGM4PCP: N-Acetyl-D-glucosamine(anhydrous)N-Acetylmuramyl-tetrapeptide L,D-carboxypeptidase | N-Acetyl-D-glucosamine(anhydrous)N-Acetylmuramyl-tetrapeptide + H2O => D-Alanine + N-Acetyl-D-glucosamine(anhydrous)N-Acetylmuramyl-tripeptide | cytosol | - | WP_084389651.1 | -
AGM3PA: N-Acetyl-D-glucosamine(anhydrous)N-Acetylmuramyl-tripeptide amidase | N-Acetyl-D-glucosamine(anhydrous)N-Acetylmuramyl-tripeptide + H2O => L-alanine-D-glutamate-meso-2,6-diaminoheptanedioate + N-Acetyl-D-glucosamine(anhydrous)N-Acetylmuramic acid | cytosol | - | WP_068831411.1 | -
AGM3PH: N-Acetyl-D-glucosamine(anhydrous)N-Acetylmuramyl-tripeptide beta -1,4-N-acetylglucosaminidase | N-Acetyl-D-glucosamine(anhydrous)N-Acetylmuramyl-tripeptide + H2O => N-Acetyl-D-glucosamine + 1,6-anhydrous-N-Acetylmuramyl-tripeptide | cytosol | - | WP_068835915.1 | -
AM3PA: Anhydrous-N-Acetylmuramyl-tripeptide amidase | 1,6-anhydrous-N-Acetylmuramyl-tripeptide + H2O => L-alanine-D-glutamate-meso-2,6-diaminoheptanedioate + 1,6-anhydrous-N-Acetylmuramate | cytosol | - | WP_068831411.1 | -
AGM4PH: N-Acetyl-D-glucosamine(anhydrous)N-Acetylmuramyl-tetrapeptide beta -1,4-N-acetylglucosaminidase | N-Acetyl-D-glucosamine(anhydrous)N-Acetylmuramyl-tetrapeptide + H2O => N-Acetyl-D-glucosamine + 1,6-anhydrous-N-Acetylmuramyl-tetrapeptide | cytosol | - | WP_068835915.1 | -
AM4PA: Anhydrous-N-Acetylmuramyl-tetrapeptide amidase | 1,6-anhydrous-N-Acetylmuramyl-tetrapeptide + H2O => L-alanine-D-glutamate-meso-2,6-diaminoheptanedioate-D-alanine + 1,6-anhydrous-N-Acetylmuramate | cytosol | - | WP_068831411.1 | -
AM4PCP: Anhydrous-N-Acetylmuramyl-tetrapeptide L,D-carboxypeptidase | 1,6-anhydrous-N-Acetylmuramyl-tetrapeptide + H2O => D-Alanine + 1,6-anhydrous-N-Acetylmuramyl-tripeptide | cytosol | - | WP_084389651.1 | -
MDDEP1pp: Murein D,D-endopeptidase (murein4px4p) (periplasm) | H2O + Two disacharide linked murein units, tetrapeptide corsslinked tetrapeptide (A2pm->D-ala) (middle of chain) => Two linked disacharide tetrapeptide murein units (uncrosslinked, middle of chain) | periplasm | - | WP_068832538.1 or WP_068834935.1 | -
MLTGY1pp: Murein lytic transglycosylase (murein4p4p) (periplasm) | Two linked disacharide tetrapeptide murein units (uncrosslinked, middle of chain) => 2 N-Acetyl-D-glucosamine(anhydrous)N-Acetylmuramyl-tetrapeptide | periplasm | - | WP_068831580.1 or WP_068832474.1 or WP_068835797.1 or WP_084389613.1 or WP_084389678.1 | -
MLDEP1pp: Murein L,D-endopeptidase (murein3px3p) (periplasm) | H2O + Two disacharide linked murein units, tripeptide crosslinked tripeptide (A2pm->A2pm) (middle of chain) => Two linked disacharide tripeptide murein units (uncrosslinked, middle of chain) | periplasm | - | WP_068831502.1 or WP_068831503.1 or WP_068833216.1 or WP_068834943.1 or WP_068835896.1 or WP_084389400.1 | -
MLTGY3pp: Murein lytic transglycosylase (murein3p3p) (periplasm) | Two linked disacharide tripeptide murein units (uncrosslinked, middle of chain) => 2 N-Acetyl-D-glucosamine(anhydrous)N-Acetylmuramyl-tripeptide | periplasm | - | WP_068831580.1 or WP_068832474.1 or WP_068835797.1 or WP_084389613.1 or WP_084389678.1 | -
AGM3PApp: N-Acetyl-D-glucosamine(anhydrous)N-Acetylmuramyl-tripeptide amidase (periplasm) | N-Acetyl-D-glucosamine(anhydrous)N-Acetylmuramyl-tripeptide + H2O => L-alanine-D-glutamate-meso-2,6-diaminoheptanedioate + N-Acetyl-D-glucosamine(anhydrous)N-Acetylmuramic acid | periplasm | - | WP_068831618.1 | -
3PEPTabcpp: Tripeptide (LalaDgluMdap) transport via ABC system (periplasm) | ATP [cytosol] + H2O [cytosol] + L-alanine-D-glutamate-meso-2,6-diaminoheptanedioate [periplasm] => L-alanine-D-glutamate-meso-2,6-diaminoheptanedioate [cytosol] + ADP [cytosol] + H+ [cytosol] + Phosphate [cytosol] | several | - | WP_068832184.1 and WP_068832185.1 and WP_068832186.1 and WP_068832295.1 and WP_068834847.1 | -
AGM3Pt2pp: GlcNAc-anhMurNAc tripeptide transport in via proton symport (periplasm) | N-Acetyl-D-glucosamine(anhydrous)N-Acetylmuramyl-tripeptide [periplasm] + H+ [periplasm] => N-Acetyl-D-glucosamine(anhydrous)N-Acetylmuramyl-tripeptide [cytosol] + H+ [cytosol] | several | - | WP_068835235.1 | -
MLDEP2pp: Murein L,D-endopeptidase (murein5px3p) (periplasm) | H2O + Two disacharide linked murein units, pentapeptide corsslinked tripeptide (A2pm->A2pm) (middle of chain) => Two linked disacharide pentapeptide and tripeptide murein units (uncrosslinked, middle of chain) | periplasm | - | WP_068831502.1 or WP_068831503.1 or WP_068833216.1 or WP_068834943.1 or WP_068835896.1 or WP_084389400.1 | -
MLTGY2pp: Murein lytic transglycosylase (murein4p3p) (periplasm) | Two linked disacharide tetrapeptide and tripeptide murein units (uncrosslinked, middle of chain) => N-Acetyl-D-glucosamine(anhydrous)N-Acetylmuramyl-tripeptide + N-Acetyl-D-glucosamine(anhydrous)N-Acetylmuramyl-tetrapeptide | periplasm | - | WP_068831580.1 or WP_068832474.1 or WP_068835797.1 or WP_084389613.1 or WP_084389678.1 | -

Genes: WP_068832184.1, WP_068832185.1, WP_068832186.1, WP_068832295.1, WP_068834847.1, WP_084389651.1, WP_068832183.1, WP_068831411.1, WP_068831618.1, WP_068835915.1, WP_068835235.1, WP_068831203.1, WP_068836097.1, WP_068832538.1, WP_068834935.1, WP_068831502.1, WP_068831503.1, WP_068833216.1, WP_068834943.1, WP_068835896.1, WP_084389400.1, WP_068831580.1, WP_068832474.1, WP_068835797.1, WP_084389613.1, WP_084389678.1, WP_068831400.1